One subsystem of Gut microbiome atlas model msp_0647, a genome-scale metabolic model of Clostridia bacterium UC5.1-2E3 (metagenomic species pangenome msp_0647): 3 reactions.
The model file names no subsystems; reactions are grouped by the subsystem or pathway that their identifiers have in BiGG, VMH, KEGG or MetaCyc, so a group may be only a fragment of its pathway.

reaction | equation | compartment | EC | gene rule | PMID
ATP:acetate phosphotransferase | ADP + Acetylphosphate → ATP + Acetate + H+ | cytosol | 2.7.2.1, 2.7.2.15 | - | -
rxn01758 | H2O + NAD + 3-Sulfinoalanine → NADH + H+ + L-Cysteate | cytosol | - | - | -
(5-Glutamyl)-peptide:amino-acid 5-glutamyltransferase | H+ + Taurine + (5-L-Glutamyl)-peptide ⇌ 5-Glutamyl-taurine + Peptide | cytosol | 2.3.2.2 | - | -

Subsystem: Taurine and hypotaurine metabolism